RNA processing > RNA modification > RNA 5'-end processing > RNA-dependent RNase P complex > component RPP38/POP3
Glycine max, MapMan bin assignment (MapMan store resource 533)

Identifier: 16.2.1.2.3
Parent bin: RNA processing > RNA modification > RNA 5'-end processing > RNA-dependent RNase P complex

Genes assigned to this bin (2):
- glyma.04g053700
- LOC100805011 (uncharacterized LOC100805011)
